Organism: Mus musculus (translated from human by orthology)
Evidence: text mining, prediction, high-throughput screens or automatic expansion of pathway diagrams; not curated as such by hand

Text-mined or predicted regulation:
1. E2f4 (Transcription factor E2F4) regulates transcription of [this gene product] [HTRIdb, PAZAR, DoRothEA confidence D; PMID 17531812, 21247883]
2. Hnf4a (Hepatocyte nuclear factor 4-alpha) regulates transcription of [this gene product] [PAZAR, DoRothEA confidence D; PMID 21646355]
3. Transcription factors without a cited paper, each regulates transcription of [this gene product]: Egr1, Esr1, Fos, Foxp1, Runx1 [PAZAR, DoRothEA confidence D]; Kdm5b, Neurod1, Thap1 [ReMap, DoRothEA confidence D]; Klf5 [HOCOMOCO, JASPAR, ReMap, DoRothEA confidence C]; Maz [ARACNe-GTEx, ReMap, DoRothEA confidence C]; Zbtb7a [ENCODE-proximal, ReMap, DoRothEA confidence D]

Target: Dvl1
Identifier: P51141
Protein name: Segment polarity protein dishevelled homolog DVL-1